Pantothenate and CoA biosynthesis - Mucinivorans hirudinis
KEGG pathway rbc00770
Organism: Mucinivorans hirudinis (Prokaryotes > Bacteria > Bacteroidota > Mucinivorans)
Genes are placed on KEGG's reference pathway by orthology. The organism may not use every step.
Class: Metabolism > Metabolism of cofactors and vitamins

## Coenzyme A biosynthesis, pantothenate => CoA (module M00120, complete in this genome)
Step 1: Pantothenate => D-4'-Phosphopantothenate. ATP + Pantothenate <=> ADP + D-4'-Phosphopantothenate (R03018, EC 2.7.1.33). Catalysed by type III pantothenate kinase: BN938_1518.
Step 2: D-4'-Phosphopantothenate => (R)-4'-Phosphopantothenoyl-L-cysteine. CTP + D-4'-Phosphopantothenate + L-Cysteine <=> CMP + Diphosphate + (R)-4'-Phosphopantothenoyl-L-cysteine (R04231, EC 6.3.2.5). Catalysed by phosphopantothenoylcysteine decarboxylase / phosphopantothenate---cysteine ligase: BN938_2761.
Step 3: (R)-4'-Phosphopantothenoyl-L-cysteine => Pantetheine 4'-phosphate. (R)-4'-Phosphopantothenoyl-L-cysteine <=> Pantetheine 4'-phosphate + CO2 (R03269, EC 4.1.1.36). Catalysed by phosphopantothenoylcysteine decarboxylase / phosphopantothenate---cysteine ligase: BN938_2761.
Step 4: Pantetheine 4'-phosphate <=> Dephospho-CoA. ATP + Pantetheine 4'-phosphate <=> Diphosphate + Dephospho-CoA (R03035, EC 2.7.7.3). Catalysed by pantetheine-phosphate adenylyltransferase: BN938_0235.
Step 5: Dephospho-CoA => CoA. ATP + Dephospho-CoA <=> ADP + CoA (R00130, EC 2.7.1.24). Catalysed by dephospho-CoA kinase: BN938_2115.

## Pantothenate biosynthesis, valine/L-aspartate => pantothenate (module M00119, partly present)
Step 1: L-Valine <=> 3-Methyl-2-oxobutanoic acid. L-Valine + 2-Oxoglutarate <=> 3-Methyl-2-oxobutanoic acid + L-Glutamate (R01214, EC 2.6.1.42). Catalysed by branched-chain amino acid aminotransferase: BN938_1108.
Step 2: 3-Methyl-2-oxobutanoic acid => 2-Dehydropantoate. 5,10-Methylenetetrahydrofolate + 3-Methyl-2-oxobutanoic acid + H2O <=> Tetrahydrofolate + 2-Dehydropantoate (R01226, EC 2.1.2.11). Catalysed by 3-methyl-2-oxobutanoate hydroxymethyltransferase: BN938_2086.
Step 3: 2-Dehydropantoate <=> (R)-Pantoate. Reaction R02472. No gene is listed for this step.
Step 4: New starting compound: L-Aspartate => beta-Alanine. L-Aspartate <=> beta-Alanine + CO2 (R00489, EC 4.1.1.11). Catalysed by aspartate 1-decarboxylase: BN938_2390.
Step 5: (R)-Pantoate + beta-Alanine => Pantothenate. ATP + (R)-Pantoate + beta-Alanine <=> AMP + Diphosphate + Pantothenate (R02473, EC 6.3.2.1). Catalysed by pantoate--beta-alanine ligase: BN938_2391.

## Further reactions
  CoA + Apo-[acyl-carrier protein] => Acyl-carrier protein + Adenosine 3',5'-bisphosphate. CoA + Apo-[acyl-carrier protein] <=> Adenosine 3',5'-bisphosphate + Acyl-carrier protein (R01625, EC 2.7.8.-). Catalysed by 4'-phosphopantetheinyl transferase: BN938_1914.
  Pyruvate => (S)-2-Acetolactate. (S)-2-Acetolactate + CO2 <=> 2 Pyruvate (R00226, EC 2.2.1.6). Catalysed by acetolactate synthase I/II/III large subunit: BN938_2332; acetolactate synthase I/III small subunit: BN938_2333.
  (S)-2-Acetolactate => (R)-2,3-Dihydroxy-3-methylbutanoate. (R)-2,3-Dihydroxy-3-methylbutanoate + NADP+ <=> (S)-2-Acetolactate + NADPH + H+ (R04439, EC 1.1.1.86). Catalysed by ketol-acid reductoisomerase: BN938_2334.
  (R)-2,3-Dihydroxy-3-methylbutanoate => 3-Methyl-2-oxobutanoic acid. (R)-2,3-Dihydroxy-3-methylbutanoate <=> 3-Methyl-2-oxobutanoic acid + H2O (R04441, EC 4.2.1.9). Catalysed by dihydroxy-acid dehydratase: BN938_2331.
  Pantetheine => Pantetheine 4'-phosphate. ATP + Pantetheine <=> ADP + Pantetheine 4'-phosphate (R02971, EC 2.7.1.33). Catalysed by type III pantothenate kinase: BN938_1518.
  N-((R)-Pantothenoyl)-L-cysteine => (R)-4'-Phosphopantothenoyl-L-cysteine. ATP + N-((R)-Pantothenoyl)-L-cysteine <=> ADP + (R)-4'-Phosphopantothenoyl-L-cysteine (R04391, EC 2.7.1.33). Catalysed by type III pantothenate kinase: BN938_1518.

## Modules complete in this genome
  Valine/isoleucine biosynthesis, pyruvate => valine / 2-oxobutanoate => isoleucine (M00019)
  Coenzyme A biosynthesis, pantothenate => CoA (M00120)
